Organism: Oryza glumaepatula
Source: PlantRegMap (part 1 of 6)
Method: promoter scan with the factor's binding motif, no further support

Genes with the motif in their promoter (10108):
OGLUM02G27450, OGLUM08G13230, OGLUM03G36940, OGLUM06G18140, OGLUM01G16920, OGLUM09G19470, OGLUM09G00810, OGLUM06G05860, OGLUM03G27850, OGLUM03G40720, OGLUM09G09180, OGLUM01G35590, OGLUM12G07460, OGLUM01G26210, OGLUM03G39240, EPlOGLuG00000002236, OGLUM03G07400, OGLUM07G26940, OGLUM04G02990, OGLUM05G13230, OGLUM06G25650, OGLUM01G44830, OGLUM11G05310, OGLUM07G02350, OGLUM01G31460,
OGLUM03G16620, OGLUM08G24840, OGLUM03G31180, OGLUM06G25040, OGLUM04G19190, OGLUM05G01980, OGLUM01G17900, OGLUM05G12390, OGLUM08G18800, OGLUM03G29320, OGLUM08G22950, OGLUM12G18740, EPlOGLuG00000001551, OGLUM12G20480, OGLUM04G14590, OGLUM02G29920, EPlOGLuG00000001273, OGLUM03G25790, OGLUM01G25180, OGLUM12G05200, OGLUM06G17690, OGLUM03G36220, OGLUM11G03410, OGLUM12G06590, OGLUM11G07520,
OGLUM02G25740, OGLUM06G25350, OGLUM08G03410, OGLUM12G11470, OGLUM09G18330, OGLUM01G46630, OGLUM03G36330, OGLUM01G22640, OGLUM08G04750, OGLUM01G27040, OGLUM05G16630, OGLUM11G11840, OGLUM09G11650, OGLUM02G34690, OGLUM11G04440, OGLUM06G29160, OGLUM10G00270, OGLUM07G11990, OGLUM01G26890, OGLUM08G21050, OGLUM03G07820, OGLUM04G21270, OGLUM02G12310, OGLUM05G12770, OGLUM03G35570,
OGLUM02G36220, OGLUM02G32380, OGLUM02G38150, OGLUM07G16350, OGLUM07G08360, OGLUM02G29110, OGLUM04G26390, OGLUM08G15410, OGLUM12G13690, OGLUM12G15900, OGLUM03G14820, OGLUM01G20580, OGLUM12G16550, OGLUM02G13630, OGLUM12G06250, OGLUM03G29130, OGLUM01G08320, OGLUM07G00070, OGLUM02G19220, OGLUM03G06280, OGLUM02G33860, OGLUM08G13830, OGLUM11G10480, OGLUM06G12250, OGLUM12G01780,
OGLUM03G37140, OGLUM05G21130, EPlOGLuG00000001829, OGLUM12G13380, OGLUM06G16740, EPlOGLuG00000000391, OGLUM09G17850, OGLUM03G23070, EPlOGLuG00000000475, OGLUM07G18190, OGLUM12G07590, OGLUM03G41690, OGLUM11G12130, OGLUM03G36160, OGLUM02G35910, OGLUM09G15080, OGLUM02G21400, OGLUM09G04930, OGLUM07G01360, OGLUM12G18360, OGLUM08G18640, OGLUM05G27120, OGLUM05G19370, OGLUM11G05090, OGLUM05G10750,
EPlOGLuG00000000204, OGLUM01G15210, OGLUM01G10880, OGLUM10G08700, OGLUM01G44120, OGLUM06G21070, OGLUM02G17500, OGLUM07G12580, OGLUM02G07010, OGLUM06G19080, OGLUM12G16160, OGLUM04G01300, OGLUM10G08890, OGLUM07G11470, OGLUM08G12060, OGLUM11G04230, OGLUM01G00250, OGLUM02G18830, OGLUM01G45190, OGLUM07G19230, OGLUM08G14470, OGLUM04G30450, OGLUM05G11340, OGLUM01G39880, OGLUM08G03470,
OGLUM11G19230, OGLUM06G27940, OGLUM06G20060, OGLUM08G04810, OGLUM09G07830, OGLUM08G18520, OGLUM03G37120, OGLUM07G21090, OGLUM11G12750, OGLUM09G16990, OGLUM05G26530, OGLUM03G03150, OGLUM12G09310, OGLUM12G13130, OGLUM04G04640, OGLUM06G19690, OGLUM05G10740, OGLUM01G04020, OGLUM04G22940, OGLUM10G11010, OGLUM11G12150, OGLUM01G25400, OGLUM01G14360, OGLUM06G22240, OGLUM11G13290,
OGLUM12G08450, OGLUM01G36080, OGLUM06G07580, OGLUM07G18340, OGLUM03G12740, OGLUM01G19990, OGLUM05G02800, OGLUM08G24060, OGLUM05G07430, OGLUM11G19160, OGLUM06G17590, OGLUM06G29790, OGLUM04G19780, OGLUM04G16670, OGLUM01G44200, OGLUM05G20100, OGLUM07G18610, OGLUM12G12630, OGLUM05G06720, OGLUM09G06020, OGLUM01G16810, OGLUM04G23510, OGLUM10G10030, OGLUM06G25610, OGLUM11G14990,
OGLUM01G29590, OGLUM02G21280, OGLUM07G20740, OGLUM01G20790, OGLUM09G03510, OGLUM04G10380, OGLUM10G19830, OGLUM09G21170, OGLUM04G25240, OGLUM03G40700, OGLUM04G16880, OGLUM01G45900, OGLUM07G06450, EPlOGLuG00000001322, OGLUM03G04050, OGLUM02G14000, OGLUM02G34770, OGLUM03G09270, OGLUM03G40230, OGLUM06G05480, OGLUM12G13740, EPlOGLuG00000001872, OGLUM07G20400, OGLUM06G01510, OGLUM04G28740,
OGLUM07G15900, OGLUM03G29410, OGLUM01G07820, OGLUM11G18870, OGLUM05G19850, OGLUM10G06670, OGLUM09G08620, OGLUM08G23640, OGLUM06G06840, EPlOGLuG00000002493, OGLUM07G04340, OGLUM03G06260, OGLUM02G39120, OGLUM06G18190, OGLUM10G17700, OGLUM12G07000, OGLUM11G01790, EPlOGLuG00000000795, OGLUM07G10680, OGLUM01G33870, OGLUM11G00580, OGLUM10G07170, OGLUM06G14840, OGLUM10G13230, EPlOGLuG00000001980,
OGLUM01G33350, OGLUM03G05340, OGLUM02G29900, OGLUM03G18450, OGLUM06G04820, OGLUM01G02300, OGLUM04G10490, OGLUM05G07290, OGLUM08G01470, OGLUM06G26690, OGLUM10G19540, OGLUM05G03420, OGLUM05G12040, OGLUM01G21350, OGLUM06G16190, OGLUM06G14520, OGLUM02G10020, OGLUM01G00150, OGLUM08G07850, OGLUM02G31380, OGLUM01G13420, OGLUM01G31210, OGLUM10G09210, OGLUM02G18460, OGLUM08G07010,
OGLUM08G19690, OGLUM02G24150, OGLUM11G09790, OGLUM12G09910, OGLUM11G00410, OGLUM05G17710, EPlOGLuG00000001948, OGLUM12G20030, OGLUM04G24250, OGLUM01G23980, OGLUM05G18510, OGLUM06G11770, OGLUM04G24510, OGLUM01G24890, OGLUM10G04480, OGLUM04G19800, OGLUM03G14170, OGLUM05G06380, OGLUM07G07540, OGLUM05G16300, OGLUM01G18110, OGLUM08G01720, OGLUM06G29740, OGLUM08G16640, OGLUM01G29310,
OGLUM11G04710, OGLUM06G14550, OGLUM11G10220, OGLUM03G12170, OGLUM11G15390, OGLUM06G12880, OGLUM07G20800, OGLUM05G02170, OGLUM01G36670, OGLUM06G18230, OGLUM03G07520, EPlOGLuG00000001992, OGLUM09G01000, OGLUM01G41970, EPlOGLuG00000000159, OGLUM11G12760, OGLUM01G40660, OGLUM06G22910, OGLUM04G03180, OGLUM02G21990, OGLUM02G00220, OGLUM05G22040, OGLUM09G14720, OGLUM03G36480, OGLUM08G01520,
OGLUM12G15910, OGLUM03G22290, OGLUM02G30580, OGLUM07G09410, OGLUM08G16140, OGLUM01G43840, OGLUM01G02270, OGLUM02G05240, OGLUM02G25020, OGLUM04G29330, OGLUM05G05630, OGLUM06G06920, OGLUM09G16030, OGLUM03G08470, OGLUM10G00400, OGLUM05G11980, EPlOGLuG00000000718, OGLUM07G20420, OGLUM04G12200, OGLUM06G02800, OGLUM08G22080, EPlOGLuG00000003408, OGLUM01G08270, OGLUM08G03820, OGLUM07G13540,
OGLUM07G00140, OGLUM08G05840, OGLUM05G03470, OGLUM01G00620, OGLUM03G14930, OGLUM09G16230, EPlOGLuG00000000926, OGLUM05G16690, OGLUM09G20800, OGLUM09G01410, OGLUM09G08860, OGLUM01G21850, OGLUM05G23980, OGLUM09G10040, OGLUM12G17830, OGLUM02G14760, OGLUM01G04580, OGLUM08G18730, OGLUM09G08890, OGLUM04G10850, OGLUM10G16360, OGLUM03G22600, OGLUM06G14620, OGLUM01G07780, EPlOGLuG00000000038,
OGLUM12G00270, EPlOGLuG00000002839, OGLUM06G22150, OGLUM03G10220, OGLUM04G07760, OGLUM02G04020, OGLUM04G18690, OGLUM06G24760, OGLUM01G45800, OGLUM08G01320, OGLUM01G14140, OGLUM05G21250, OGLUM09G10450, OGLUM03G06440, OGLUM12G03840, OGLUM04G17940, OGLUM07G15600, OGLUM01G48160, OGLUM03G24820, OGLUM01G28420, EPlOGLuG00000000278, OGLUM01G16590, OGLUM07G05120, OGLUM04G02210, OGLUM06G04020,
OGLUM03G14140, OGLUM03G16600, OGLUM01G17520, OGLUM04G09260, OGLUM01G21970, OGLUM06G25390, OGLUM08G16740, OGLUM12G17330, OGLUM12G13940, OGLUM05G29260, OGLUM10G01690, OGLUM05G11010, OGLUM06G10190, OGLUM09G05080, OGLUM04G19340, OGLUM02G24410, OGLUM01G44010, OGLUM10G13530, OGLUM12G17300, OGLUM08G25080, OGLUM02G31710, OGLUM02G28790, EPlOGLuG00000000792, OGLUM07G16150, OGLUM02G03930,
OGLUM11G09590, OGLUM09G06600, OGLUM07G07230, OGLUM06G06170, OGLUM10G03260, OGLUM03G17320, OGLUM01G40470, EPlOGLuG00000002961, OGLUM05G26500, OGLUM09G14500, OGLUM11G15670, OGLUM01G01370, OGLUM08G01300, OGLUM02G30820, OGLUM05G25510, OGLUM07G24770, OGLUM10G12890, OGLUM06G04970, OGLUM03G05550, OGLUM10G01800, OGLUM03G21540, EPlOGLuG00000001718, OGLUM02G00410, OGLUM04G02080, OGLUM01G32050,
OGLUM04G08830, OGLUM09G19510, OGLUM06G25600, OGLUM07G22890, OGLUM11G13470, OGLUM05G29680, OGLUM02G38730, OGLUM03G25930, EPlOGLuG00000000930, OGLUM05G11100, OGLUM08G14480, OGLUM05G21460, OGLUM03G04810, OGLUM02G38700, OGLUM02G10330, OGLUM02G18450, OGLUM11G11020, OGLUM02G05430, OGLUM05G26270, OGLUM03G08140, OGLUM06G22250, OGLUM10G00150, OGLUM04G17840, OGLUM02G06900, OGLUM02G05370,
OGLUM01G35920, OGLUM03G13070, OGLUM04G30730, EPlOGLuG00000001891, OGLUM04G29740, OGLUM05G26040, OGLUM05G21020, OGLUM03G33660, EPlOGLuG00000000255, OGLUM05G23770, OGLUM12G04200, OGLUM10G02920, OGLUM02G08710, OGLUM08G24990, OGLUM09G18520, OGLUM09G12090, OGLUM03G33490, OGLUM06G21850, OGLUM11G02410, OGLUM03G17400, OGLUM03G18840, OGLUM03G04910, OGLUM01G13310, OGLUM06G05770, OGLUM02G12200,
OGLUM03G01010, OGLUM01G13370, OGLUM02G16720, EPlOGLuG00000001969, OGLUM01G21690, OGLUM12G17840, OGLUM05G16620, OGLUM10G02430, OGLUM12G13600, OGLUM08G04400, OGLUM07G02280, OGLUM03G21020, OGLUM11G13400, OGLUM10G03740, OGLUM12G03190, OGLUM07G04320, OGLUM09G01930, OGLUM02G19080, OGLUM02G34660, OGLUM01G37050, OGLUM05G05320, OGLUM05G25110, OGLUM12G20270, OGLUM11G06010, OGLUM06G19570,
OGLUM04G11020, OGLUM12G05090, OGLUM06G03280, OGLUM05G24630, OGLUM03G41640, OGLUM04G21960, OGLUM07G02110, OGLUM12G17790, OGLUM01G17350, OGLUM10G08900, OGLUM03G08960, OGLUM01G45710, OGLUM01G27130, OGLUM03G00390, OGLUM06G04380, OGLUM12G02980, OGLUM01G13430, OGLUM02G14170, OGLUM08G24950, OGLUM04G06760, OGLUM07G07300, OGLUM03G00330, OGLUM07G11700, OGLUM03G41410, OGLUM09G13280,
OGLUM06G06610, OGLUM07G21150, OGLUM06G11250, OGLUM12G15370, OGLUM08G09770, OGLUM01G14790, OGLUM09G01770, EPlOGLuG00000001950, OGLUM09G19380, OGLUM09G15090, OGLUM10G05930, OGLUM11G07770, OGLUM10G06730, OGLUM06G26490, OGLUM03G06890, OGLUM07G08270, OGLUM05G01620, OGLUM08G12790, OGLUM02G01000, OGLUM01G48370, OGLUM03G37280, OGLUM01G18650, OGLUM05G13930, OGLUM02G18260, OGLUM03G33920,
OGLUM12G08280, OGLUM03G41710, OGLUM04G02480, OGLUM10G00650, OGLUM04G16830, OGLUM04G23150, OGLUM11G01270, OGLUM02G31680, OGLUM05G11460, OGLUM10G10830, OGLUM01G34620, OGLUM01G34040, OGLUM01G23860, OGLUM08G04340, OGLUM09G15440, OGLUM10G19720, OGLUM02G38680, OGLUM12G06270, OGLUM11G11000, OGLUM02G31100, OGLUM04G30570, EPlOGLuG00000002089, OGLUM09G12630, OGLUM07G16770, OGLUM06G25910,
OGLUM05G19960, OGLUM04G21220, OGLUM12G16360, OGLUM11G01150, EPlOGLuG00000001052, OGLUM01G26040, OGLUM03G30970, OGLUM01G18170, OGLUM01G13540, OGLUM09G16860, OGLUM03G11570, OGLUM08G13690, OGLUM09G13920, OGLUM04G15470, OGLUM08G16020, OGLUM03G25190, OGLUM05G07110, OGLUM09G02640, OGLUM10G06370, OGLUM10G08670, OGLUM03G19910, OGLUM11G01080, OGLUM01G15100, OGLUM01G21610, OGLUM07G04790,
OGLUM01G01060, OGLUM06G06070, OGLUM03G36200, OGLUM10G06230, OGLUM09G01650, OGLUM08G22030, OGLUM01G32470, OGLUM09G05810, OGLUM04G20240, OGLUM10G07880, OGLUM10G15310, OGLUM08G18390, OGLUM11G02290, OGLUM01G19170, OGLUM06G18920, OGLUM08G07410, OGLUM11G21100, OGLUM12G21490, OGLUM01G49900, OGLUM06G29060, OGLUM03G19850, OGLUM12G02380, EPlOGLuG00000000296, OGLUM03G21270, OGLUM02G27660,
OGLUM03G17390, OGLUM01G28580, OGLUM12G05480, OGLUM01G20530, OGLUM09G05400, OGLUM05G20510, OGLUM01G43680, OGLUM02G03600, OGLUM08G01380, OGLUM07G21310, OGLUM06G16360, OGLUM08G09990, OGLUM02G00230, OGLUM08G16820, OGLUM03G33090, OGLUM02G29770, OGLUM08G07180, OGLUM01G39520, OGLUM01G42580, OGLUM01G19290, OGLUM02G36700, OGLUM07G23170, OGLUM05G08640, OGLUM05G10490, EPlOGLuG00000002416,
OGLUM02G34260, OGLUM01G47270, OGLUM12G01430, OGLUM08G05730, OGLUM01G06620, OGLUM11G08890, OGLUM10G12230, OGLUM04G14660, OGLUM02G37780, OGLUM11G08330, OGLUM06G00040, OGLUM08G24190, EPlOGLuG00000001582, OGLUM06G22670, OGLUM10G18910, OGLUM09G20000, EPlOGLuG00000000918, OGLUM06G06460, OGLUM03G21440, OGLUM11G15400, OGLUM02G21100, OGLUM02G15370, OGLUM01G42560, OGLUM08G09050, OGLUM01G11470,
OGLUM02G18400, OGLUM03G33290, OGLUM07G03070, OGLUM07G22350, OGLUM02G32340, OGLUM02G32550, OGLUM10G08690, OGLUM03G29350, OGLUM11G10350, OGLUM06G12100, EPlOGLuG00000000242, OGLUM03G06110, OGLUM02G10850, EPlOGLuG00000001914, OGLUM03G05560, OGLUM07G06590, OGLUM11G05900, OGLUM02G35070, OGLUM11G10720, OGLUM01G01860, OGLUM09G19560, OGLUM06G10990, OGLUM09G00750, EPlOGLuG00000001084, OGLUM05G05780,
OGLUM12G05290, OGLUM01G40520, OGLUM01G01960, EPlOGLuG00000001916, OGLUM12G19170, OGLUM04G06810, OGLUM02G16340, OGLUM09G10790, OGLUM02G37130, OGLUM03G40830, OGLUM08G04800, OGLUM06G24060, OGLUM03G38300, EPlOGLuG00000002374, OGLUM10G09280, OGLUM09G12930, OGLUM09G04090, OGLUM12G21630, OGLUM03G27950, OGLUM07G21060, OGLUM07G09510, OGLUM03G11590, OGLUM04G15810, OGLUM01G09530, OGLUM11G11220,
OGLUM04G21720, OGLUM09G06790, OGLUM05G01580, OGLUM01G24410, OGLUM09G17780, OGLUM02G38870, OGLUM01G22430, OGLUM08G20330, OGLUM07G01350, OGLUM07G15070, OGLUM01G11810, OGLUM08G11040, OGLUM12G06780, OGLUM06G23370, OGLUM07G24190, EPlOGLuG00000003302, OGLUM01G39090, OGLUM09G15990, OGLUM01G26740, OGLUM01G06020, OGLUM05G28180, OGLUM11G00760, OGLUM02G20670, EPlOGLuG00000000265, OGLUM01G17010,
EPlOGLuG00000000522, OGLUM08G09450, EPlOGLuG00000001145, EPlOGLuG00000001854, OGLUM02G34450, OGLUM07G27400, OGLUM01G49190, EPlOGLuG00000000775, OGLUM09G19500, OGLUM01G15540, OGLUM03G34750, OGLUM08G00660, OGLUM09G06210, OGLUM10G09170, OGLUM12G08370, OGLUM08G07220, OGLUM11G00100, OGLUM03G06540, OGLUM04G10210, OGLUM02G14820, OGLUM10G02520, OGLUM02G18800, OGLUM02G14480, OGLUM04G08470, OGLUM02G13930,
OGLUM04G29180, OGLUM07G09740, OGLUM05G19750, OGLUM09G10320, OGLUM03G06310, OGLUM04G10980, OGLUM06G18430, OGLUM05G01380, OGLUM01G25280, OGLUM03G41210, OGLUM04G23970, OGLUM03G11280, OGLUM01G32610, OGLUM04G30100, OGLUM07G00470, OGLUM07G20660, EPlOGLuG00000001912, OGLUM04G16010, OGLUM11G15820, OGLUM07G08780, OGLUM03G10530, OGLUM07G20960, OGLUM08G03490, OGLUM03G02700, OGLUM12G09780,
OGLUM06G29780, OGLUM02G25060, EPlOGLuG00000002014, EPlOGLuG00000001034, OGLUM01G11940, OGLUM08G18660, OGLUM02G06090, OGLUM08G00140, OGLUM11G04240, OGLUM06G19620, OGLUM02G10670, OGLUM01G21490, OGLUM10G05940, OGLUM11G05780, OGLUM06G05430, OGLUM02G00920, OGLUM01G22350, OGLUM10G16230, OGLUM02G34030, OGLUM06G11680, OGLUM08G06950, OGLUM02G33280, OGLUM02G30000, OGLUM01G45470, OGLUM12G12080,
OGLUM08G02910, OGLUM07G00930, OGLUM08G06840, OGLUM12G20640, OGLUM04G21160, OGLUM05G08330, OGLUM01G31020, OGLUM11G20240, OGLUM12G12470, EPlOGLuG00000001878, OGLUM07G04070, OGLUM03G34350, EPlOGLuG00000001842, OGLUM04G22520, OGLUM08G21910, OGLUM04G16710, OGLUM08G04760, OGLUM05G21670, OGLUM06G27820, OGLUM01G28460, OGLUM11G17490, OGLUM01G03020, OGLUM01G50080, OGLUM02G14380, OGLUM02G30130,
OGLUM02G27100, OGLUM08G06830, OGLUM11G08710, OGLUM03G05390, OGLUM11G18580, OGLUM09G04110, OGLUM08G24160, OGLUM01G22670, OGLUM12G05150, OGLUM07G00080, OGLUM03G30220, OGLUM01G24910, OGLUM04G07300, OGLUM04G00180, OGLUM10G10740, OGLUM01G24860, OGLUM02G30350, OGLUM02G36520, OGLUM02G33050, OGLUM04G12370, EPlOGLuG00000003151, OGLUM12G20240, OGLUM12G16620, OGLUM02G16740, OGLUM02G03170,
OGLUM11G03270, OGLUM01G43360, OGLUM02G06560, OGLUM03G37780, OGLUM07G16730, OGLUM04G17730, OGLUM05G17450, OGLUM06G08100, OGLUM09G10280, OGLUM01G36830, OGLUM06G08090, OGLUM01G28820, OGLUM06G29220, OGLUM03G09920, EPlOGLuG00000000766, OGLUM06G11850, OGLUM02G23140, OGLUM01G04000, OGLUM09G15040, OGLUM01G36780, OGLUM03G30290, OGLUM06G24800, OGLUM07G00650, OGLUM07G19700, OGLUM01G33430,
OGLUM12G13410, OGLUM04G24780, OGLUM07G15370, OGLUM07G18860, OGLUM04G10250, OGLUM02G13470, EPlOGLuG00000002306, OGLUM05G13380, OGLUM05G20110, OGLUM10G04630, OGLUM06G25660, OGLUM03G04350, OGLUM06G15670, OGLUM04G25480, OGLUM07G15320, OGLUM12G03650, OGLUM12G14790, OGLUM08G06600, OGLUM06G08380, OGLUM09G14270, OGLUM03G03050, OGLUM08G03430, EPlOGLuG00000002786, OGLUM06G22560, EPlOGLuG00000000184,
OGLUM03G28620, OGLUM09G07430, OGLUM04G03290, OGLUM02G11110, OGLUM02G18990, OGLUM05G01250, OGLUM12G04440, OGLUM12G20810, OGLUM11G10050, OGLUM02G20510, OGLUM04G13420, OGLUM02G16620, OGLUM11G10080, OGLUM02G00130, OGLUM03G10850, OGLUM01G00050, OGLUM03G24290, OGLUM06G29350, OGLUM12G17910, OGLUM10G09570, OGLUM12G03020, OGLUM10G18030, OGLUM03G06680, OGLUM05G01110, OGLUM07G20510,
OGLUM06G27090, OGLUM06G18500, OGLUM05G21710, EPlOGLuG00000002963, OGLUM04G29200, OGLUM03G15960, OGLUM03G24790, OGLUM09G03850, EPlOGLuG00000001665, OGLUM03G18730, OGLUM06G08410, OGLUM11G20690, OGLUM07G05750, OGLUM09G04330, OGLUM06G00670, OGLUM01G12300, OGLUM08G25510, EPlOGLuG00000001966, EPlOGLuG00000003470, OGLUM11G02820, OGLUM05G17740, OGLUM07G04870, OGLUM03G29560, OGLUM02G17210, OGLUM07G16340,
OGLUM11G10180, OGLUM09G05920, OGLUM06G11620, OGLUM01G43920, OGLUM01G02930, OGLUM03G40870, OGLUM02G39560, OGLUM03G17710, EPlOGLuG00000001474, OGLUM12G18140, OGLUM02G26470, OGLUM08G04150, OGLUM07G03060, OGLUM02G23660, OGLUM03G27000, OGLUM03G32770, OGLUM11G19570, OGLUM08G04000, OGLUM04G07830, OGLUM02G25170, OGLUM10G04650, OGLUM03G01500, OGLUM01G13270, OGLUM08G14680, OGLUM09G12600,
OGLUM08G07810, OGLUM01G35290, OGLUM03G12750, OGLUM04G24260, OGLUM11G16100, OGLUM12G18900, OGLUM09G16290, OGLUM10G04490, OGLUM03G24970, OGLUM02G34700, OGLUM03G02310, OGLUM06G12040, OGLUM05G05900, OGLUM12G19860, OGLUM11G13100, EPlOGLuG00000000209, EPlOGLuG00000002288, OGLUM03G10880, OGLUM01G22690, OGLUM12G04870, OGLUM07G05050, OGLUM02G37970, OGLUM10G18210, OGLUM02G24830, OGLUM11G07800,
OGLUM03G31980, OGLUM06G20570, OGLUM12G21640, OGLUM03G01810, OGLUM08G15330, OGLUM08G24210, OGLUM08G03260, OGLUM03G16220, OGLUM03G24760, OGLUM04G13710, OGLUM02G31650, OGLUM03G39270, OGLUM12G04860, OGLUM01G45310, OGLUM09G03910, OGLUM03G15580, OGLUM03G11820, OGLUM03G09840, OGLUM03G08910, OGLUM10G18860, OGLUM09G08220, OGLUM02G38950, OGLUM07G26960, OGLUM03G17420, OGLUM05G03640,
OGLUM03G20410, EPlOGLuG00000000216, OGLUM03G18620, OGLUM06G10680, OGLUM10G16310, OGLUM12G05240, OGLUM06G24470, OGLUM05G29190, OGLUM01G44480, OGLUM01G22610, OGLUM03G08670, OGLUM04G29090, OGLUM01G26100, EPlOGLuG00000001925, OGLUM10G08300, OGLUM07G27180, OGLUM09G13860, OGLUM06G17560, OGLUM04G01670, OGLUM05G00670, OGLUM07G07480, OGLUM01G33610, OGLUM08G03110, OGLUM04G20210, OGLUM10G15760,
OGLUM03G22200, OGLUM07G21200, OGLUM09G16950, OGLUM05G24500, OGLUM09G14620, OGLUM08G25240, OGLUM12G02310, OGLUM07G20370, OGLUM09G09930, OGLUM01G15610, OGLUM11G14500, OGLUM06G09640, OGLUM09G19980, OGLUM06G11200, OGLUM06G15660, OGLUM04G15300, OGLUM12G04360, OGLUM05G11320, OGLUM02G12500, OGLUM07G26700, EPlOGLuG00000000225, OGLUM01G37750, OGLUM03G17950, EPlOGLuG00000002480, OGLUM09G20670,
OGLUM01G36860, OGLUM07G07750, OGLUM01G24520, OGLUM01G22530, OGLUM10G00200, OGLUM03G27030, OGLUM03G17640, OGLUM07G07790, OGLUM05G00820, OGLUM05G26920, OGLUM07G08760, OGLUM02G29390, OGLUM01G29900, OGLUM07G01210, OGLUM02G19270, OGLUM01G38810, OGLUM10G12560, OGLUM02G38800, OGLUM12G03910, OGLUM12G00720, OGLUM07G05620, OGLUM04G23380, OGLUM11G03990, OGLUM09G19540, OGLUM03G18940,
OGLUM08G00710, OGLUM04G22340, OGLUM11G14940, OGLUM10G16860, OGLUM02G14210, OGLUM06G01670, OGLUM03G07340, OGLUM01G09790, OGLUM09G08170, OGLUM08G08200, EPlOGLuG00000000922, EPlOGLuG00000002206, OGLUM03G41240, OGLUM01G44720, OGLUM12G05790, OGLUM03G32040, OGLUM09G02690, OGLUM01G37340, OGLUM06G09660, OGLUM01G21820, OGLUM08G17730, OGLUM11G19200, OGLUM08G20640, OGLUM11G13910, OGLUM01G00780,
OGLUM04G11570, OGLUM02G35170, OGLUM11G05820, OGLUM03G08650, OGLUM02G06920, OGLUM09G09940, EPlOGLuG00000000846, OGLUM01G10890, OGLUM08G25320, OGLUM10G13260, OGLUM05G01000, OGLUM01G00890, OGLUM10G15900, OGLUM09G06200, OGLUM10G00250, OGLUM04G14970, OGLUM02G05650, OGLUM06G07860, OGLUM12G15730, OGLUM05G04010, OGLUM07G04240, OGLUM03G41620, OGLUM06G00730, OGLUM07G18130, OGLUM02G08820,
OGLUM10G03210, OGLUM02G22720, OGLUM01G38700, OGLUM10G07480, OGLUM02G38600, OGLUM08G14370, OGLUM08G17890, OGLUM07G02720, OGLUM11G17800, OGLUM02G10160, OGLUM01G16790, OGLUM05G23320, OGLUM09G12020, OGLUM01G10530, OGLUM01G41820, OGLUM04G27360, EPlOGLuG00000002102, OGLUM12G12340, OGLUM01G32840, OGLUM07G16620, OGLUM08G15220, OGLUM10G07650, OGLUM04G28800, OGLUM05G29090, OGLUM08G09440,
OGLUM03G15880, OGLUM05G07680, OGLUM07G15250, OGLUM02G09360, EPlOGLuG00000002042, OGLUM05G19930, OGLUM09G11020, OGLUM10G11430, OGLUM03G36690, OGLUM11G03710, OGLUM04G09080, OGLUM01G08050, OGLUM05G13040, OGLUM03G23030, OGLUM09G19660, OGLUM05G02030, OGLUM01G44660, OGLUM04G28950, OGLUM09G04080, OGLUM02G17920, OGLUM01G30260, OGLUM02G26650, OGLUM12G05940, OGLUM01G27270, OGLUM01G46210,
OGLUM10G09080, OGLUM04G02810, OGLUM11G04120, OGLUM03G38270, OGLUM01G05070, OGLUM05G17910, OGLUM03G39420, OGLUM08G13940, OGLUM02G12810, OGLUM06G26280, OGLUM10G02250, OGLUM07G07080, OGLUM04G17000, OGLUM02G39340, OGLUM03G41670, OGLUM01G28630, OGLUM09G16570, OGLUM01G10400, OGLUM08G21660, OGLUM05G13570, OGLUM02G29080, OGLUM02G21970, OGLUM07G05770, OGLUM11G06760, OGLUM12G20990,
OGLUM01G02990, OGLUM06G06980, OGLUM12G01810, OGLUM09G15690, OGLUM04G22590, OGLUM05G15270, OGLUM12G06100, OGLUM01G39500, OGLUM04G09920, OGLUM08G00810, OGLUM05G13010, OGLUM03G19360, OGLUM05G27070, OGLUM01G30860, OGLUM10G00620, OGLUM08G00800, OGLUM07G26210, OGLUM12G09800, OGLUM05G20890, OGLUM12G09020, OGLUM07G19730, OGLUM04G02200, OGLUM02G07660, OGLUM12G12720, OGLUM02G05120,
OGLUM03G28610, OGLUM09G09280, OGLUM11G09500, OGLUM01G35700, OGLUM03G30400, OGLUM08G04390, OGLUM06G15580, OGLUM08G06970, OGLUM06G01160, OGLUM11G14220, OGLUM04G09750, OGLUM08G00530, OGLUM02G05440, OGLUM12G00210, OGLUM05G23780, EPlOGLuG00000000105, OGLUM01G32740, OGLUM07G21190, OGLUM09G00450, OGLUM09G02070, OGLUM01G35450, OGLUM01G47260, OGLUM11G10600, OGLUM03G36460, OGLUM11G18920,
OGLUM12G07650, EPlOGLuG00000002085, OGLUM07G06040, OGLUM12G11200, OGLUM02G35480, OGLUM05G18900, OGLUM02G02060, OGLUM01G47900, OGLUM07G11800, OGLUM10G15590, OGLUM05G18470, OGLUM04G12060, EPlOGLuG00000001543, OGLUM07G07440, OGLUM01G35730, OGLUM04G18890, OGLUM03G11360, OGLUM04G01030, OGLUM11G09960, EPlOGLuG00000003225, OGLUM05G18190, OGLUM04G25420, OGLUM08G19490, OGLUM01G49850, OGLUM01G45260,
EPlOGLuG00000001788, OGLUM06G00020, OGLUM03G25720, OGLUM07G05020, OGLUM03G24100, OGLUM11G13960, OGLUM03G41700, OGLUM07G04510, OGLUM01G21020, OGLUM08G17790, OGLUM05G17370, OGLUM01G47750, OGLUM06G24540, OGLUM02G03530, OGLUM11G15320, OGLUM03G35310, OGLUM05G00410, OGLUM07G06090, OGLUM05G00650, OGLUM08G15700, OGLUM03G22310, OGLUM08G04890, OGLUM08G05960, OGLUM05G25660, OGLUM06G09240,
OGLUM05G15480, OGLUM03G18140, OGLUM05G23790, OGLUM08G01770, OGLUM10G09250, OGLUM01G14660, OGLUM04G15460, OGLUM06G17510, OGLUM09G12330, OGLUM06G19920, OGLUM10G14060, OGLUM10G16420, OGLUM05G20310, OGLUM08G07370, OGLUM02G23870, OGLUM01G23760, OGLUM05G08280, OGLUM03G40110, OGLUM10G11540, OGLUM03G01600, OGLUM02G12870, OGLUM09G01330, OGLUM08G22120, OGLUM02G10320, OGLUM03G33060,
OGLUM03G12240, OGLUM12G18870, OGLUM06G23260, OGLUM07G25630, OGLUM12G12000, OGLUM01G29390, OGLUM11G10060, OGLUM07G23120, OGLUM03G01440, OGLUM08G18590, OGLUM07G21580, OGLUM01G25460, OGLUM01G09560, OGLUM10G19970, OGLUM01G37200, OGLUM04G03360, OGLUM10G13650, OGLUM04G13170, OGLUM02G02430, OGLUM01G24390, OGLUM01G47490, OGLUM05G03260, OGLUM03G18300, OGLUM01G11760, OGLUM05G11240,
OGLUM01G21840, OGLUM02G20280, OGLUM01G18220, OGLUM02G26870, OGLUM12G20980, OGLUM11G06980, OGLUM02G15660, OGLUM02G20270, OGLUM02G05030, OGLUM11G05230, OGLUM01G38090, OGLUM05G03110, OGLUM01G25750, OGLUM09G02060, OGLUM12G10680, OGLUM01G28670, OGLUM05G04210, EPlOGLuG00000002400, OGLUM02G32760, OGLUM05G16130, OGLUM07G24420, OGLUM01G07270, OGLUM04G11780, EPlOGLuG00000001781, OGLUM10G17920,
OGLUM10G08540, OGLUM09G04710, EPlOGLuG00000000727, EPlOGLuG00000000171, OGLUM08G16270, EPlOGLuG00000000050, OGLUM01G35040, OGLUM11G06490, OGLUM08G03060, OGLUM04G06610, OGLUM09G08790, OGLUM05G06960, OGLUM06G14900, OGLUM02G01600, OGLUM02G13070, OGLUM12G16890, OGLUM04G30640, OGLUM12G03670, OGLUM06G06240, OGLUM05G08750, OGLUM01G46460, OGLUM01G15840, OGLUM08G09520, OGLUM01G20420, OGLUM03G32710,
OGLUM09G00210, OGLUM08G09360, OGLUM07G11380, OGLUM10G13890, OGLUM01G13690, OGLUM09G16410, OGLUM02G03630, OGLUM02G38120, OGLUM05G28560, OGLUM09G15280, OGLUM10G15040, EPlOGLuG00000001014, OGLUM04G23050, OGLUM03G27540, OGLUM03G09640, OGLUM05G15960, OGLUM10G10980, OGLUM02G37100, OGLUM05G08300, OGLUM03G08820, OGLUM09G08350, EPlOGLuG00000001989, OGLUM09G21110, OGLUM02G38690, OGLUM03G33790,
OGLUM08G15990, OGLUM03G00010, OGLUM01G07510, OGLUM03G18090, OGLUM06G15210, OGLUM03G26800, OGLUM07G22110, OGLUM03G25840, OGLUM05G08400, OGLUM08G05600, OGLUM11G12540, OGLUM11G01980, OGLUM08G01100, OGLUM03G05100, OGLUM02G32440, OGLUM08G04840, OGLUM07G22230, OGLUM10G17260, OGLUM06G24570, OGLUM04G05090, OGLUM08G11960, OGLUM03G41530, OGLUM08G00220, OGLUM05G11820, OGLUM01G49930,
OGLUM12G12420, OGLUM04G29560, OGLUM09G17740, OGLUM01G06420, OGLUM05G07870, OGLUM04G16550, OGLUM01G04990, OGLUM04G06790, OGLUM05G26670, OGLUM09G12910, OGLUM10G17790, EPlOGLuG00000000944, OGLUM03G27790, OGLUM05G16790, OGLUM02G33230, OGLUM03G17670, OGLUM12G03900, OGLUM08G04510, OGLUM05G21520, OGLUM05G27990, OGLUM10G07080, OGLUM01G23820, OGLUM07G19770, OGLUM02G00720, OGLUM02G30740,
OGLUM08G21220, OGLUM03G29960, OGLUM01G35830, OGLUM01G08820, OGLUM03G39470, EPlOGLuG00000000888, OGLUM01G40300, OGLUM07G18220, OGLUM12G13720, OGLUM07G09040, EPlOGLuG00000002789, OGLUM04G08730, OGLUM02G04660, OGLUM03G27440, OGLUM02G18670, OGLUM06G16690, OGLUM03G24650, EPlOGLuG00000001066, OGLUM02G31830, OGLUM08G19790, EPlOGLuG00000001899, OGLUM02G37900, OGLUM01G47290, OGLUM01G10300, OGLUM02G33880,
OGLUM02G27850, OGLUM10G16220, OGLUM08G18210, OGLUM08G13970, OGLUM04G22130, OGLUM09G09350, EPlOGLuG00000000454, OGLUM07G09770, OGLUM05G04150, OGLUM08G17930, OGLUM02G26190, OGLUM01G24640, OGLUM03G31270, OGLUM03G06250, OGLUM01G22930, OGLUM02G39300, OGLUM09G20860, OGLUM09G19770, OGLUM04G16630, OGLUM04G03010, OGLUM02G11240, OGLUM01G40370, OGLUM04G22970, OGLUM07G13250, OGLUM06G19230,
OGLUM05G03070, OGLUM02G20550, EPlOGLuG00000000783, OGLUM04G20640, OGLUM12G08200, OGLUM08G22590, OGLUM03G08440, OGLUM01G28710, OGLUM01G42260, OGLUM01G19690, OGLUM03G35020, OGLUM08G01880, EPlOGLuG00000003100, OGLUM02G06360, OGLUM11G04770, OGLUM10G11190, OGLUM04G06330, OGLUM04G06410, OGLUM10G07180, OGLUM06G20070, OGLUM01G08070, OGLUM08G18680, OGLUM12G01680, OGLUM04G27700, OGLUM07G05320,
OGLUM09G04700, OGLUM07G21070, OGLUM12G21710, OGLUM04G11380, OGLUM02G00080, OGLUM01G34700, OGLUM02G13520, OGLUM07G09590, OGLUM01G47440, EPlOGLuG00000002079, OGLUM05G08630, OGLUM03G36300, OGLUM05G27760, OGLUM07G23290, OGLUM02G28780, OGLUM07G03000, OGLUM05G02920, OGLUM03G39380, OGLUM03G34110, OGLUM01G16060, OGLUM06G29370, OGLUM04G04410, OGLUM08G10380, OGLUM12G16100, OGLUM12G15000,
OGLUM06G09630, OGLUM02G19140, OGLUM02G20320, OGLUM03G27820, OGLUM03G25360, EPlOGLuG00000003010, OGLUM07G14410, OGLUM02G33320, OGLUM08G22620, OGLUM08G15010, OGLUM06G05130, OGLUM03G22370, OGLUM01G36770, OGLUM04G21130, OGLUM07G18530, OGLUM03G28560, EPlOGLuG00000002940, OGLUM02G05300, OGLUM07G22380, EPlOGLuG00000000198, OGLUM03G09480, OGLUM07G04140, EPlOGLuG00000000373, OGLUM05G14170, OGLUM08G08390,
OGLUM03G26470, OGLUM10G17550, OGLUM04G07900, OGLUM01G05040, OGLUM05G18930, OGLUM05G17030, OGLUM07G10510, OGLUM01G41200, OGLUM07G03690, OGLUM01G29660, OGLUM02G35190, OGLUM10G19900, OGLUM02G18750, OGLUM03G31290, EPlOGLuG00000001315, OGLUM06G05870, OGLUM06G20770, OGLUM12G12230, EPlOGLuG00000002908, OGLUM03G06320, OGLUM03G04740, OGLUM05G02590, OGLUM03G31240, OGLUM03G17140, OGLUM07G23740,
OGLUM01G14500, OGLUM03G37960, OGLUM05G00510, OGLUM11G08840, OGLUM02G02590, EPlOGLuG00000000442, OGLUM02G02120, OGLUM01G43030, OGLUM10G01380, OGLUM05G06080, OGLUM02G06790, OGLUM02G20590, OGLUM01G05440, OGLUM01G23440, OGLUM11G02880, OGLUM01G45610, EPlOGLuG00000001736, OGLUM02G19060, OGLUM10G15890, OGLUM06G26400, OGLUM06G14870, OGLUM11G00740, OGLUM08G05980, OGLUM05G06420, OGLUM05G20540,
EPlOGLuG00000002829, OGLUM07G09680, OGLUM05G02140, EPlOGLuG00000000197, OGLUM04G27130, OGLUM06G27250, OGLUM12G09530, OGLUM10G00500, OGLUM03G24200, OGLUM04G12490, OGLUM03G36760, OGLUM01G43240, OGLUM04G29230, OGLUM08G00200, EPlOGLuG00000001514, OGLUM08G08500, OGLUM05G10970, OGLUM05G23180, OGLUM01G05130, OGLUM01G01500, OGLUM08G00320, OGLUM09G20930, OGLUM08G10540, OGLUM12G02600, OGLUM11G01560,
OGLUM02G18660, OGLUM08G05950, OGLUM11G21960, OGLUM03G27020, EPlOGLuG00000000537, OGLUM03G37420, OGLUM03G12220, OGLUM04G10960, OGLUM03G31490, OGLUM01G00280, OGLUM03G05410, OGLUM09G18800, OGLUM05G23830, OGLUM12G13990, OGLUM06G28350, EPlOGLuG00000003388, OGLUM03G10270, OGLUM09G18400, OGLUM06G28500, OGLUM05G20470, OGLUM01G40620, OGLUM02G13980, OGLUM02G34420, OGLUM10G14270, OGLUM01G07140,
OGLUM05G16290, OGLUM12G20820, OGLUM05G19760, OGLUM05G03800, EPlOGLuG00000001637, OGLUM01G21640, OGLUM06G21230, OGLUM01G03360, EPlOGLuG00000003445, OGLUM01G29300, OGLUM06G26810, OGLUM03G19710, OGLUM11G11950, OGLUM04G24370, OGLUM03G25600, OGLUM02G38290, OGLUM11G21480, OGLUM08G14640, OGLUM01G03060, OGLUM02G09200, OGLUM09G09490, OGLUM01G28570, OGLUM06G12140, OGLUM01G37860, OGLUM05G13250,
OGLUM12G10890, OGLUM03G36570, OGLUM04G06380, OGLUM11G08200, OGLUM04G15060, OGLUM06G23000, OGLUM01G41670, OGLUM05G24040, OGLUM08G09370, OGLUM10G12550, OGLUM06G19130, OGLUM11G11240, OGLUM05G02040, OGLUM02G13960, OGLUM02G07860, OGLUM01G21210, OGLUM02G10700, OGLUM11G06280, OGLUM03G31230, OGLUM03G30690, OGLUM01G05850, OGLUM08G19190, OGLUM08G12170, OGLUM01G31770, OGLUM02G39220,
OGLUM04G04750, OGLUM08G23470, OGLUM08G21100, OGLUM07G23790, OGLUM12G10850, OGLUM09G20230, OGLUM05G18810, OGLUM03G21010, OGLUM10G08390, OGLUM09G04380, OGLUM07G25580, OGLUM08G06190, OGLUM06G24330, OGLUM08G19210, OGLUM07G12930, OGLUM02G11390, OGLUM01G44220, OGLUM08G19590, OGLUM11G04500, OGLUM10G18800, OGLUM01G02410, EPlOGLuG00000000378, OGLUM08G01890, OGLUM12G03770, OGLUM03G02160,
OGLUM03G29940, OGLUM01G29960, OGLUM12G14960, OGLUM09G05070, OGLUM09G14370, OGLUM03G00230, OGLUM04G22080, OGLUM04G01320, OGLUM03G13320, OGLUM08G18030, OGLUM03G26820, OGLUM03G12910, OGLUM05G14160, OGLUM06G13000, EPlOGLuG00000001556, OGLUM06G00390, OGLUM01G43960, OGLUM10G02960, OGLUM07G26730, EPlOGLuG00000003516, OGLUM04G09960, OGLUM08G13540, OGLUM08G17200, OGLUM12G01700, OGLUM01G26600,
OGLUM06G25830, OGLUM04G20960, OGLUM07G02030, OGLUM04G11260, OGLUM01G29580, OGLUM03G11610, OGLUM02G31870, OGLUM08G20910, OGLUM11G21070, OGLUM02G17060, OGLUM10G10660, OGLUM08G06170, OGLUM03G08630, OGLUM02G36070, OGLUM07G26410, OGLUM06G16640, OGLUM07G12240, OGLUM02G13000, OGLUM06G11050, EPlOGLuG00000003532, OGLUM03G10970, OGLUM01G00220, OGLUM11G22860, EPlOGLuG00000000274, OGLUM08G06510,
OGLUM02G16900, OGLUM05G01530, OGLUM11G03540, OGLUM03G40200, OGLUM05G21930, OGLUM02G07670, OGLUM09G00420, EPlOGLuG00000002032, OGLUM08G12600, OGLUM02G18880, OGLUM02G28350, OGLUM10G14150, OGLUM09G18190, OGLUM01G14580, OGLUM04G15310, EPlOGLuG00000000585, OGLUM05G25450, OGLUM02G11890, OGLUM08G23960, OGLUM01G05730, OGLUM02G37910, OGLUM07G19080, OGLUM03G10780, OGLUM03G41420, OGLUM04G08010,
OGLUM01G44840, OGLUM09G19480, OGLUM09G02530, OGLUM03G03300, OGLUM11G13830, OGLUM01G20320, OGLUM04G25580, OGLUM03G35800, OGLUM02G37830, OGLUM01G21190, OGLUM05G08650, OGLUM04G26870, OGLUM12G04210, OGLUM02G05000, OGLUM03G16890, OGLUM01G42120, OGLUM01G06510, OGLUM03G15080, OGLUM02G14550, OGLUM03G17090, OGLUM02G29100, OGLUM11G02190, OGLUM06G17550, EPlOGLuG00000003003, OGLUM12G20280,
OGLUM07G10140, OGLUM07G00500, OGLUM05G08670, OGLUM06G13260, OGLUM02G03110, OGLUM04G05220, OGLUM05G20010, OGLUM02G27060, OGLUM07G07550, OGLUM02G05970, OGLUM08G08550, OGLUM07G02150, OGLUM05G26510, OGLUM04G00050, OGLUM07G13390, OGLUM02G21250, OGLUM01G48510, OGLUM12G00640, OGLUM01G35260, OGLUM03G06330, OGLUM05G03180, OGLUM07G06810, OGLUM11G01710, OGLUM06G24140, OGLUM01G11730,
OGLUM02G30870, OGLUM09G14170, OGLUM03G13000, OGLUM08G20150, OGLUM08G08340, OGLUM10G13070, OGLUM03G34550, EPlOGLuG00000003279, OGLUM05G05000, OGLUM09G20700, OGLUM03G29830, OGLUM07G14820, OGLUM10G10970, OGLUM02G09920, OGLUM01G15600, OGLUM01G20760, OGLUM02G37330, OGLUM06G11370, OGLUM08G13300, OGLUM10G15380, OGLUM01G13150, OGLUM02G18130, OGLUM12G10300, OGLUM05G16470, OGLUM07G07720

Regulon: OGLUM10G00630 targets
